Organism: Brachionus plicatilis. Proteins placed by automatic annotation (unreviewed entries).

Member: 2-methoxy-6-polyprenyl-1,4-benzoquinol methylase (EC 2.1.1.201). Genes: BpHYR1_019868 (A0A3M7T929)
  a 2-methoxy-6-(all-trans-polyprenyl)benzene-1,4-diol + S-adenosyl-L-methionine = a 5-methoxy-2-methyl-3-(all-trans-polyprenyl)benzene-1,4-diol + S-adenosyl-L-homocysteine + H(+) [RHEA:28286]
Member: 3-demethylubiquinol 3-O-methyltransferase (EC 2.1.1.64); polyprenyldihydroxybenzoate methyltransferase (EC 2.1.1.114). Genes: BpHYR1_013108 (A0A3M7S0B5)
  a 3-demethylubiquinol + S-adenosyl-L-methionine = a ubiquinol + S-adenosyl-L-homocysteine + H(+) [RHEA:44380]
  a 3-demethylubiquinone + S-adenosyl-L-methionine = a ubiquinone + S-adenosyl-L-homocysteine [RHEA:81215]
  a 3,4-dihydroxy-5-(all-trans-polyprenyl)benzoate + S-adenosyl-L-methionine = a 4-hydroxy-3-methoxy-5-(all-trans-polyprenyl)benzoate + S-adenosyl-L-homocysteine + H(+) [RHEA:44452]
Member: 4-hydroxybenzoate polyprenyltransferase (EC 2.5.1.39). Genes: BpHYR1_037009 (A0A3M7SM99)
  an all-trans-polyprenyl diphosphate + 4-hydroxybenzoate = a 4-hydroxy-3-(all-trans-polyprenyl)benzoate + diphosphate [RHEA:44504]
Member: 3-demethoxyubiquinol 3-hydroxylase (EC 1.14.99.60). Genes: BpHYR1_031449 (A0A3M7PBB3)
  a 5-methoxy-2-methyl-3-(all-trans-polyprenyl)benzene-1,4-diol + AH2 + O2 = a 3-demethylubiquinol + A + H2O [RHEA:50908]
Member: 4-hydroxy-3-methoxy-5-polyprenylbenzoate decarboxylase (EC 4.1.1.130). Genes: BpHYR1_033179 (A0A3M7QD43)
  a 4-hydroxy-3-methoxy-5-(all-trans-polyprenyl)benzoate + H(+) = a 2-methoxy-6-(all-trans-polyprenyl)phenol + CO2 [RHEA:81179]
Member: 4-hydroxy-3-polyprenylbenzoate 5-hydroxylase (EC 1.14.15.45); 2-methoxy-6-polyprenylphenol 4-hydroxylase (EC 1.14.15.46). Genes: BpHYR1_053564 (A0A3M7QY96)
  a 4-hydroxy-3-(all-trans-polyprenyl)benzoate + 2 reduced [2Fe-2S]-[ferredoxin] + O2 + 2 H(+) = a 3,4-dihydroxy-5-(all-trans-polyprenyl)benzoate + 2 oxidized [2Fe-2S]-[ferredoxin] + H2O [RHEA:81195]
  a 2-methoxy-6-(all-trans-polyprenyl)phenol + 2 reduced [2Fe-2S]-[ferredoxin] + O2 + 2 H(+) = a 2-methoxy-6-(all-trans-polyprenyl)benzene-1,4-diol + 2 oxidized [2Fe-2S]-[ferredoxin] + H2O [RHEA:81183]
Other members. Genes: BpHYR1_016481 (A0A3M7T4G3)

Pathway: ubiquinone biosynthesis (cofactor biosynthesis) in Brachionus plicatilis.
